Organism: Citrus sinensis
Source: SweetorangeCyc enzyme list, placed on PMN pathways by enzyme name (computationally predicted pathway/genome database)

Reactions in order:
1. (+)-dihydrokaempferol + NADPH + dioxygen => (+)-taxifolin + NADP+ + H2O (EC 1.14.13.21)
   enzyme: flavonoid 3'-monooxygenase, encoded by ORANGE1.1G038648M.G, ORANGE1.1G020877M.G, ORANGE1.1G010074M.G, ORANGE1.1G043968M.G, ORANGE1.1G009292M.G, ORANGE1.1G010172M.G, ORANGE1.1G010625M.G, ORANGE1.1G015436M.G, ORANGE1.1G042286M.G, ORANGE1.1G048184M.G, ORANGE1.1G009414M.G, ORANGE1.1G043529M.G, ORANGE1.1G010388M.G
2. (+)-taxifolin + dioxygen + NADPH + H+ => (+)-dihydromyricetin + NADP+ + H2O (EC 1.14.13)
   no enzyme is linked to this step in the database
3. (+)-dihydromyricetin + 2-oxoglutarate + dioxygen => myricetin + succinate + CO2 + H2O (EC 1.14.20.6)
   no enzyme is linked to this step in the database
4. S-adenosyl-L-methionine + myricetin => H+ + laricitrin + S-adenosyl-L-homocysteine (EC 2.1.1.267)
   no enzyme is linked to this step in the database
5. S-adenosyl-L-methionine + laricitrin => syringetin + S-adenosyl-L-homocysteine + H+ (EC 2.1.1.267)
   no enzyme is linked to this step in the database

Genes (13): ORANGE1.1G038648M.G, ORANGE1.1G020877M.G, ORANGE1.1G010074M.G, ORANGE1.1G043968M.G, ORANGE1.1G009292M.G, ORANGE1.1G010172M.G, ORANGE1.1G010625M.G, ORANGE1.1G015436M.G, ORANGE1.1G042286M.G, ORANGE1.1G048184M.G, ORANGE1.1G009414M.G, ORANGE1.1G043529M.G, ORANGE1.1G010388M.G

Pathway name: syringetin biosynthesis

Identifier: PWY-5391
Pathway class: Flavonol Biosynthesis
Linked pathways: (+)-dihydrokaempferol -> flavonol biosynthesis
Evidence in the reference record: computational

Summary (from the reference record of this pathway):
General background: The 3',5'-methylated flavonol syringetin and its precursor myricetin has been found throughout the plant kingdom (e.g. [PMID 1367884] [PMID 10856635] [PMID 14690384] [PMID 15806302] but as for many other flavonoids the glycosylated derivatives occur more frequently than their aglycons. The occurrence of laricitrin, the 3'-monomethylated derivative of myricetin and direct precursor for syringetin has been verified during metabolic profiling in plants [PMID 17002441]. That demonstrates the existence of that compound (and its glucosides) on its own, indicating that laricitrin is not merely a transient intermediate of the pathway as assumed earlier. The pharmaceutical importance for human health has been demonstrated for many flavonols (for example pinobanksin biosynthesis, kaempferol glycoside biosynthesis (Arabidopsis), rutin biosynthesis). Similar reports exist with regard to myricetin and its methylated derivatives. The therapeutic potential of these compounds are considerable, as antioxidants as well as their use as anti-inflammatory, antiartherosclerotic and antithrombotic agents that have been revealed in related animal research (reviewed by [PMID 9251891]). Moreover, myricetin was found to reduce the danger of skin cancer, indicating its usefulness as an anticarcinogen [PMID 3128399]. About the pathway: The enzymatic step(s) representing the entry towards the biosynthetic route of syringetin are catalyzed by enzymes that form the intermediate dihydromyricetin. That is the first flavonol bearing three hydroxyl groups on the flavonoid B-ring. Dihydromyricetin is the branch point flavonol that is central to both the formation of syringetin and the biosynthesis of corresponding anthocyanins such as delphinidin (see anthocyanin biosynthesis (delphinidin 3-O-glucoside)) and derivatives thereof (e.g. petunidin, hirsutin, ternatin). The enzymes catalyzing the formation of dihydromyrecetin are cytochrome P450 dependent monooxygenases that either introduce two hydroxyl groups to dihydrokaempferol (flavonoid 3',5'-hydroxylases)(e.g. [PMID 10476065]) or form that compound using the successive interconnection of flavonoid 3'-hydroxylase (e.g. [PMID 10504566]) and flavonoid 3',5'-hydroxylase (e.g. [PMID 10567704]) via dihydroquercetin. The 2-oxoglutarate dependent flavonol synthase catalyzing the formation of flavonols from dihydroflavonols (EC 1.14.11.23) have been found in several plants [PMID 16556978] [PMID 12620339] [PMID 12782296] however the specific conversion of dihyromyricetin to myricetin remains to be corroborated. The final step in the pathway, the 3'- and 5'-O-methylation forming laricitrin and syringetin, respectively is carried out by a unique O-methyltransferase (CrOMT2) that catalyzes two consecutive methylation steps on the same substrate. It was demonstrated that dihydromyricetin was also a suitable substrate for this enzyme. The methylation pattern corresponds to the glycosides and anthocyanins found in Catharanthus roseus which supports the involvement of CrOMT2 in their biosynthesis [PMID 12482447].
